MapMan bin: RNA processing > RNA modification > mRNA methylation > N6-methyladenosine demethylation
Species: Beta vulgaris
Database: MapMan bin assignment (PLAZA 5.0)
Identifier: 16.5.8.3
Parent bin: RNA processing > RNA modification > mRNA methylation
Child terms with annotated genes: RNA processing > RNA modification > mRNA methylation > N6-methyladenosine demethylation > demethylase (ALKBH9) (2)

RNA processing > RNA modification > mRNA methylation > N6-methyladenosine demethylation > demethylase (ALKBH9) (2):
EL10As8g23836, EL10Ac3g05221
